EMBL GEMs Moraxella nonliquefaciens CCUG 348: Methionine Metabolism
Organism: Moraxella nonliquefaciens CCUG 348
10 reactions and 9 genes.
The model file names no subsystems; reactions are grouped by the subsystem or pathway that their identifiers have in BiGG, VMH, KEGG or MetaCyc, so a group may be only a fragment of its pathway.

1. Homoserine O trans acetylase (HSERTA), EC 2.3.1.31
   Acetyl-CoA + L-Homoserine ⇌ Coenzyme A + O Acetyl L homoserine  (cytosol)
   Genes: metW [WP_067006868_1] and WP_067006870.1

2. O acetylhomoserine  thiol  lyase (AHSERL2), EC 2.5.1.49
   Hydrogen sulfide + O Acetyl L homoserine → Acetate + H+ + L-Homocysteine  (cytosol)

3. Adenosylhomocysteinase (AHCi), EC 3.3.1.1
   S-Adenosyl-L-homocysteine + H2O ⇌ Adenosine + L-Homocysteine  (cytosol)
   Genes: ahcY [WP_067008464_1]

4. Methionine synthase (METS), EC 2.1.1.13
   5-Methyltetrahydrofolate + L-Homocysteine → H+ + L-Methionine + 5,6,7,8-Tetrahydrofolate  (cytosol)
   Genes: I6G26_RS10650 [WP_067007688_1]

5. Methionine adenosyltransferase (METAT), EC 2.5.1.6
   ATP + H2O + L-Methionine → S-Adenosyl-L-methionine + Phosphate + Diphosphate  (cytosol)
   Genes: metK [WP_067008273_1]

6. Cytosine 5 methyltransferase (CYTOM), EC 2.1.1.37
   S-Adenosyl-L-methionine + Cytosine ⇌ S-Adenosyl-L-homocysteine + H+ + 5-Methylcytosine  (cytosol)

7. Methionine oxidation (spontaneous) (METOX1s)
   Hydrogen peroxide + L-Methionine → H2O + L-Methionine Sulfoxide  (cytosol)
   Genes: none (spontaneous)

8. L-methionine-S-oxide reductase (METSOXR1), EC 1.8.4.14
   L-Methionine Sulfoxide + Reduced thioredoxin → H2O + L-Methionine + Oxidized thioredoxin  (cytosol)
   Genes: msrAB [WP_067008461_1] or msrA [WP_067010319_1] or (WP_066892946.1 and msrA [WP_067010319_1])

9. Methionine oxidation 2 (spontaneous) (METOX2s)
   Hydrogen peroxide + L-Methionine → H2O + L-methionine-R-sulfoxide  (cytosol)
   Genes: none (spontaneous)

10. L-methionine-R-sulfoxide reductase (METSOXR2), EC 1.8.4.14
   L-methionine-R-sulfoxide + Reduced thioredoxin → H2O + L-Methionine + Oxidized thioredoxin  (cytosol)
   Genes: msrB [WP_066887635_1] or msrAB [WP_067008461_1] or (msrB [WP_066887635_1] and WP_066892946.1)